Tetrahydrofolate biosynthesis in Anaerosacchariphilus polymeriproducens

Class: Cofactor biosynthesis. Proteins placed by automatic annotation (unreviewed entries).

Sub-pathway: 2-amino-4-hydroxy-6-hydroxymethyl-7,8-dihydropteridine diphosphate from 7,8-dihydroneopterin triphosphate
Step 4 of 4: 2-amino-4-hydroxy-6-hydroxymethyldihydropteridine diphosphokinase (EC 2.7.6.3); dihydroneopterin aldolase (EC 4.1.2.25). Genes: folK (DWV06_07280, A0A371AWC7)
  6-hydroxymethyl-7,8-dihydropterin + ATP = (7,8-dihydropterin-6-yl)methyl diphosphate + AMP + H(+) [RHEA:11412]
  7,8-dihydroneopterin = 6-hydroxymethyl-7,8-dihydropterin + glycolaldehyde [RHEA:10540]

Sub-pathway: 7,8-dihydrofolate from 2-amino-4-hydroxy-6-hydroxymethyl-7,8-dihydropteridine diphosphate and 4-aminobenzoate
Step 1 of 2: dihydropteroate synthase (EC 2.5.1.15). Genes: folP (DWV06_07285, A0A371AWD6)
  (7,8-dihydropterin-6-yl)methyl diphosphate + 4-aminobenzoate = 7,8-dihydropteroate + diphosphate [RHEA:19949]

Sub-pathway: 5,6,7,8-tetrahydrofolate from 7,8-dihydrofolate
Step 1 of 1: dihydrofolate reductase (EC 1.5.1.3). Genes: DWV06_06410 (A0A371AWJ0), DWV06_06820 (A0A371AWS9)
  (6S)-5,6,7,8-tetrahydrofolate + NADP(+) = 7,8-dihydrofolate + NADPH + H(+) [RHEA:15009]
